Coenzyme A biosynthesis in Planotetraspora kaengkrachanensis

Class: Cofactor biosynthesis. Proteins placed by automatic annotation (unreviewed entries).

Sub-pathway: CoA from (R)-pantothenate
Step 1 of 5: pantothenate kinase (EC 2.7.1.33). Genes: coaA (Pka01_55370, A0A8J3PWL0), coaX (Pka01_67990, A0A8J3PYY2)
  (R)-pantothenate + ATP = (R)-4'-phosphopantothenate + ADP + H(+) [RHEA:16373]
Step 3 of 5: phosphopantothenoylcysteine decarboxylase (EC 4.1.1.36); phosphopantothenate--cysteine ligase (CTP) (EC 6.3.2.5). Genes: coaBC (Pka01_02140, A0A8J3PPI5)
  N-[(R)-4-phosphopantothenoyl]-L-cysteine + H(+) = (R)-4'-phosphopantetheine + CO2 [RHEA:16793]
  (R)-4'-phosphopantothenate + L-cysteine + CTP = N-[(R)-4-phosphopantothenoyl]-L-cysteine + CMP + diphosphate + H(+) [RHEA:19397]
Step 4 of 5: pantetheine-phosphate adenylyltransferase (EC 2.7.7.3). Genes: coaD (Pka01_51760, A0A8J3V9D0)
  (R)-4'-phosphopantetheine + ATP + H(+) = 3'-dephospho-CoA + diphosphate [RHEA:19801]
Step 5 of 5: dephospho-CoA kinase (EC 2.7.1.24). Genes: coaE (Pka01_00650, A0A8J3PQI1)
  3'-dephospho-CoA + ATP = ADP + CoA + H(+) [RHEA:18245]
